External stimuli response > light > UV-A/blue light > phototropin-mediated photoperception
Carica papaya, MapMan bin assignment (PLAZA 5.0)

Identifier: 26.1.2.2
Parent bin: External stimuli response > light > UV-A/blue light
Child terms with annotated genes: External stimuli response > light > UV-A/blue light > phototropin-mediated photoperception > phototropin photoreceptor (2); External stimuli response > light > UV-A/blue light > phototropin-mediated photoperception > regulator kinase (BLUS) (4); External stimuli response > light > UV-A/blue light > phototropin-mediated photoperception > phototropin signalling factor (PKS) (3); External stimuli response > light > UV-A/blue light > phototropin-mediated photoperception > phototropin signalling factor (RPT2) (1)

External stimuli response > light > UV-A/blue light > phototropin-mediated photoperception > phototropin photoreceptor (2):
- Cpa.g.sc139.19
- Cpa.g.sc232.11

External stimuli response > light > UV-A/blue light > phototropin-mediated photoperception > regulator kinase (BLUS) (4):
Cpa.g.sc44.100, Cpa.g.sc44.101, Cpa.g.sc44.102, Cpa.g.sc44.104

External stimuli response > light > UV-A/blue light > phototropin-mediated photoperception > phototropin signalling factor (PKS) (3):
Cpa.g.sc128.17, Cpa.g.sc33.185, Cpa.g.sc111.2

External stimuli response > light > UV-A/blue light > phototropin-mediated photoperception > phototropin signalling factor (RPT2) (1):
- Cpa.g.sc2.272
